Organism: Devosia aurantiaca. Proteins placed by automatic annotation (unreviewed entries).

Member: D-alanine--D-alanine ligase (EC 6.3.2.4). Genes: ddl (G5575_10595, A0A6M1SND9)
  2 D-alanine + ATP = D-alanyl-D-alanine + ADP + phosphate + H(+) [RHEA:11224]
Member: UDP-N-acetylmuramate dehydrogenase (EC 1.3.1.98). Genes: murB (G5575_08305, A0A6M1SLL0)
  UDP-N-acetyl-alpha-D-muramate + NADP(+) = UDP-N-acetyl-3-O-(1-carboxyvinyl)-alpha-D-glucosamine + NADPH + H(+) [RHEA:12248]
Member: UDP-N-acetylmuramate--L-alanine ligase (EC 6.3.2.8). Genes: murC (G5575_10600, A0A6M1SET6)
  UDP-N-acetyl-alpha-D-muramate + L-alanine + ATP = UDP-N-acetyl-alpha-D-muramoyl-L-alanine + ADP + phosphate + H(+) [RHEA:23372]
Member: UDP-N-acetylmuramoyl-L-alanyl-D-glutamate--2,6-diaminopimelate ligase (EC 6.3.2.13). Genes: murE (G5575_10640, A0A6M1SMY8)
  UDP-N-acetyl-alpha-D-muramoyl-L-alanyl-D-glutamate + meso-2,6-diaminopimelate + ATP = UDP-N-acetyl-alpha-D-muramoyl-L-alanyl-gamma-D-glutamyl-meso-2,6-diaminopimelate + ADP + phosphate + H(+) [RHEA:23676]
Member: peptidoglycan glycosyltransferase (EC 2.4.99.28). Genes: G5575_08445 (A0A6M1SCQ1), G5575_03410 (A0A6M1SVA2)
  [GlcNAc-(1->4)-Mur2Ac(oyl-L-Ala-gamma-D-Glu-L-Lys-D-Ala-D-Ala)](n)-di-trans,octa-cis-undecaprenyl diphosphate + beta-D-GlcNAc-(1->4)-Mur2Ac(oyl-L-Ala-gamma-D-Glu-L-Lys-D-Ala-D-Ala)-di-trans,octa-cis-undecaprenyl diphosphate = [GlcNAc-(1->4)-Mur2Ac(oyl-L-Ala-gamma-D-Glu-L-Lys-D-Ala-D-Ala)](n+1)-di-trans,octa-cis-undecaprenyl diphosphate + di-trans,octa-cis-undecaprenyl diphosphate + H(+) [RHEA:23708]
Member: UDP-N-acetylmuramoyl-tripeptide--D-alanyl-D-alanine ligase (EC 6.3.2.10). Genes: murF (G5575_10630, A0A6M1SRP1)
  D-alanyl-D-alanine + UDP-N-acetyl-alpha-D-muramoyl-L-alanyl-gamma-D-glutamyl-meso-2,6-diaminopimelate + ATP = UDP-N-acetyl-alpha-D-muramoyl-L-alanyl-gamma-D-glutamyl-meso-2,6-diaminopimeloyl-D-alanyl-D-alanine + ADP + phosphate + H(+) [RHEA:28374]
Member: phospho-N-acetylmuramoyl-pentapeptide-transferase (EC 2.7.8.13). Genes: mraY (G5575_10625, A0A6M1SZH6)
  UDP-N-acetyl-alpha-D-muramoyl-L-alanyl-gamma-D-glutamyl-meso-2,6-diaminopimeloyl-D-alanyl-D-alanine + di-trans,octa-cis-undecaprenyl phosphate = di-trans,octa-cis-undecaprenyl diphospho-N-acetyl-alpha-D-muramoyl-L-alanyl-D-glutamyl-meso-2,6-diaminopimeloyl-D-alanyl-D-alanine + UMP [RHEA:28386]
Member: UDP-N-acetylmuramoyl-L-alanine--L-glutamate ligase (EC 6.3.2.53). Genes: murD (G5575_11895, A0A6M1SSB3)
  UDP-N-acetyl-alpha-D-muramoyl-L-alanine + L-glutamate + ATP = UDP-N-acetyl-alpha-D-muramoyl-L-alanyl-L-glutamate + ADP + phosphate + H(+) [RHEA:58816]
Other members. Genes: G5575_16620 (A0A6M1SGU2), G5575_02990 (A0A6M1SHX0), G5575_06505 (A0A6M1SPC7), G5575_13815 (A0A6M1SPI7), G5575_08120 (A0A6M1SQ72), G5575_14340 (A0A6M1SU47), G5575_18385 (A0A6M1SVC3)

Pathway: peptidoglycan biosynthesis (cell wall biogenesis) in Devosia aurantiaca.
